Organism: Mus musculus (translated from human by orthology)

Regulation collected from pathway and interaction resources:
- [this gene product] acts on [this gene product] [CellChatDB; PMID 32694982, 35253643]
- Pcdha2 activates [this gene product] [SIGNOR; PMID 16697637]
- Pcdha9 (Protocadherin alpha-9) activates [this gene product] [SIGNOR; PMID 16697637]
- Ar (Androgen receptor) regulates transcription of [this gene product] [HTRIdb; PMID 20610535]

Target: Pcdhgb7
Identifier: Q91XX3